Ubiquinone and other terpenoid-quinone biosynthesis in unclassified Clostridiales 4 (metagenomic species pangenome msp_0966)
Subsystem of Gut microbiome atlas model msp_0966, a genome-scale metabolic model of unclassified Clostridiales 4 (metagenomic species pangenome msp_0966). It holds 11 reactions.
The model file names no subsystems; reactions are grouped by the subsystem or pathway that their identifiers have in BiGG, VMH, KEGG or MetaCyc, so a group may be only a fragment of its pathway.

- 2-Oxoglutarate + L-Tyrosine <=> L-Glutamate + p-hydroxyphenylpyruvate in the cytosol. L-Tyrosine:2-oxoglutarate aminotransferase (EC 2.6.1.1, 2.6.1.1, 2.6.1.9, 2.6.1.5, 2.6.1.57, 2.6.1.9), no gene assigned.
- S-Adenosyl-L-methionine + 2-Octaprenyl-6-hydroxyphenol => S-Adenosyl-homocysteine + H+ + 2-Octaprenyl-6-methoxyphenol in the cytosol. 2-octaprenyl-6-hydroxyphenol methylase (EC 2.1.1.64), no gene assigned.
- S-Adenosyl-L-methionine + 2-Octaprenyl-3-methyl-5-hydroxy-6-methoxy-1,4-benzoquinone <=> S-Adenosyl-homocysteine + Ubiquinone-8 in the cytosol. 3-demethylubiquinone-9 3-o-methyltransferase (EC 2.1.1.64), no gene assigned.
- S-Adenosyl-L-methionine + 3-Polyprenylcatechol <=> S-Adenosyl-homocysteine + 2-Polyprenyl-6-methoxyphenol in the cytosol. S-adenosyl-L-methionine:3-polyprenylcatechol 1-O-methyltransferase (EC 2.1.1.-), no gene assigned.
- S-Adenosyl-L-methionine + 2-Octaprenyl-6-methoxy-1,4-benzoquinone => S-Adenosyl-homocysteine + H+ + 2-Octaprenyl-3-methyl-6-methoxy-1,4-benzoquinone in the cytosol. rxn03397 (EC 2.1.1.-), no gene assigned.
- S-Adenosyl-L-methionine + Demethylphylloquinone => S-Adenosyl-homocysteine + H+ + Vitamin K1 in the cytosol. rxn04674 (EC 2.1.1.-), no gene assigned.
- S-Adenosyl-L-methionine + gamma-Tocopherol => S-Adenosyl-homocysteine + H+ + Vitamin E in the cytosol. S-adenosyl-L-methionine:gamma-tocopherol 5-O-methyltransferase (EC 2.1.1.95), no gene assigned.
- S-Adenosyl-L-methionine + H+ + 2dmmq7 => S-Adenosyl-homocysteine + mql7 in the cytosol. s-adenosylmethione:2-demethylmenaquinol methyltransferase (EC 2.1.1.-), no gene assigned.
- S-Adenosyl-L-methionine + 2-Methyl-6-phytylquinol => S-Adenosyl-homocysteine + H+ + 2,3-Dimethyl-5-phytylquinol in the cytosol. rxn07332 (EC 2.1.1.-, 2.1.1.295), no gene assigned.
- S-Adenosyl-L-methionine + delta-Tocopherol => S-Adenosyl-homocysteine + H+ + beta-Tocopherol in the cytosol. rxn07335 (EC 2.1.1.95), no gene assigned.
- 2-Succinyl-5-enolpyruvyl-6-hydroxy-3-cyclohexene-1-carboxylate => Pyruvate + SHCHC in the cytosol. 2-succinyl-6-hydroxy-2,4-cyclohexadiene-1-carboxylate synthase (EC 4.2.99.20), no gene assigned.